MapMan bin: External stimuli response > multi-stress > regulatory protein (TSPO)
Species: Pisum sativum
Database: MapMan bin assignment (PLAZA 5.0)
Identifier: 26.12.1
Parent bin: External stimuli response > multi-stress

Genes assigned to this bin (2):
- Psat1g153880
- Psat3g022920
